# Pancreatic cancer - Bos mutus (wild yak)
KEGG pathway bom05212
Organism: Bos mutus (wild yak) (Eukaryotes > Animals > Mammals > Artiodactyla)
Genes are placed on KEGG's reference pathway by orthology. The organism may not use every step.
Class: Human Diseases > Cancer: specific types

Infiltrating ductal adenocarcinoma is the most common malignancy of the pancreas. When most investigators use the term 'pancreatic cancer' they are referring to pancreatic ductal adenocarcinoma (PDA). Normal duct epithelium progresses to infiltrating cancer through a series of histologically defined precursors (PanINs). The overexpression of HER-2/neu and activating point mutations in the K-ras gene occur early, inactivation of the p16 gene at an intermediate stage, and the inactivation of p53, SMAD4, and BRCA2 occur relatively late. Activated K-ras engages multiple effector pathways. Although EGF receptors are conventionally regarded as upstream activators of RAS proteins, they can also act as RAS signal transducers via RAS-induced autocrine activation of the EGFR family ligands. Moreover, PDA shows extensive genomic instability and aneuploidy. Telomere attrition and mutations in p53 and BRCA2 are likely to contribute to these phenotypes. Inactivation of the SMAD4 tumour suppressor gene leads to loss of the inhibitory influence of the transforming growth factor-beta signalling pathway.

Interactions and regulation (reference wiring, genes placed by orthology)
  KRAS activates PIK3CD group (PIK3CD, PIK3CA, PIK3CB, PIK3R1, PIK3R3, PIK3R2), BRAF/RAF1/ARAF and RALGDS.
  BRAF/RAF1/ARAF activates MAP2K1 by phosphorylation.
  MAP2K1 activates MAPK3/MAPK1 and MAPK9/MAPK10/MAPK8 by phosphorylation.
  RALGDS activates RALA/RALB.
  RALA/RALB activates RALBP1 and PLD1/PLD2.
  PLD1/PLD2 activates Phosphatidate.
  RALBP1 inhibits RAC1 group (RAC1, CDC42, RAC2, RAC3).
  Phosphatidylinositol-3,4,5-trisphosphate activates PIK3CD group, ARHGEF6 and AKT3/AKT1.
  ARHGEF6 activates RAC1/RAC2/RAC3.
  RAC1/RAC2/RAC3 activates NFKB1/RELA.
  AKT3/AKT1 activates CHUK/IKBKB/IKBKG by phosphorylation.
  AKT3/AKT1 inhibits BAD and CASP9 by phosphorylation.
  BAD inhibits BCL2L1/102271380 [BCL2L1].
  CHUK/IKBKB/IKBKG activates NFKB1/RELA.
  TGFA activates EGFR.
  EGFR binds ERBB2.
  EGF activates EGFR.
  The complex of ERBB2 + EGFR activates JAK1.
  The complex of ERBB2 + EGFR acts indirectly on PIK3CD group.
  PIK3CD group activates Phosphatidylinositol-3,4,5-trisphosphate.
  AKT3/AKT1 activates BCL2L1/102271380 [BCL2L1].
  AKT3/AKT1 acts indirectly on NFKB1/RELA.
  AKT3/AKT1 activates MTOR by phosphorylation.
  MTOR activates RPS6KB2/RPS6KB1.
  NFKB1/RELA induces expression of VEGFA.
  JAK1 activates STAT3 and STAT1 by phosphorylation.
  STAT1 induces expression of VEGFA.
  STAT3 induces expression of VEGFA.
  CDK4/CDK6 binds CCND1.
  TP53 has lost its interaction with CDKN1A, GADD45B/GADD45G/GADD45A, BAX, BAK1, DDB2 and POLK.
  The complex of CDK4/CDK6 + CCND1 phosphorylates RB1.
  RB1 dissociates from E2F1/E2F2/E2F3.
  TGFB1/TGFB2/TGFB3 activates the complex of TGFBR1 + TGFBR2.
  The complex of TGFBR1 + TGFBR2 activates SMAD2/SMAD3 by phosphorylation.
  SMAD2/SMAD3 binds SMAD4.
  TGFBR1 binds TGFBR2.
  BRCA2 binds RAD51.

Genes
  TGFA (102264981): protransforming growth factor alpha isoform X1 [K08774]
  CDK6 (102264992): cyclin-dependent kinase 6 [K02091; EC 2.7.11.22]
  AKT3 (102265427): RAC-gamma serine/threonine-protein kinase isoform X1 [K04456; EC 2.7.11.1]
  TGFB3 (102265567): transforming growth factor beta-3 proprotein [K13377]
  SMAD4 (102265995): mothers against decapentaplegic homolog 4 [K04501]
  CDC42 (102266310): cell division control protein 42 homolog [K04393]
  BAK1 (102266544): bcl-2 homologous antagonist/killer [K14021]
  PIK3R1 (102266922): phosphatidylinositol 3-kinase regulatory subunit alpha isoform X1 [K02649]
  MAPK9 (102266960): mitogen-activated protein kinase 9 isoform X1 [K04440; EC 2.7.11.24]
  GADD45B (102266978): growth arrest and DNA damage-inducible protein GADD45 beta [K04402]
  TGFBR2 (102267018): TGF-beta receptor type-2 [K04388; EC 2.7.11.30]
  RB1 (102267169): retinoblastoma-associated protein isoform X1 [K06618]
  ERBB2 (102267975): receptor tyrosine-protein kinase erbB-2 [K05083; EC 2.7.10.1]
  E2F2 (102268181): transcription factor E2F2 [K09389]
  RELA (102268417): transcription factor p65 [K04735]
  CASP9 (102268660): caspase-9 isoform X1 [K04399; EC 3.4.22.62]
  CDKN1A (102268672): cyclin-dependent kinase inhibitor 1 [K06625]
  ARHGEF6 (102269505): rho guanine nucleotide exchange factor 6 isoform X2 [K05729]
  POLK (102269608): DNA polymerase kappa isoform X1 [K03511; EC 2.7.7.7]
  EGFR (102269868): epidermal growth factor receptor isoform X1 [K04361; EC 2.7.10.1]
  CCND1 (102270546): G1/S-specific cyclin-D1 [K04503]
  VEGFA (102270607): vascular endothelial growth factor A, long form [K05448]
  E2F3 (102270876): transcription factor E2F3 isoform X1 [K06620]
  RPS6KB2 (102271079): ribosomal protein S6 kinase beta-2 isoform X1 [K04688; EC 2.7.11.1]
  102271380: bcl-2-like protein 1 [K04570]
  MAPK3 (102272368): mitogen-activated protein kinase 3 [K04371; EC 2.7.11.24]
  TP53 (102272370): cellular tumor antigen p53 [K04451]
  MAPK10 (102272421): mitogen-activated protein kinase 10 [K04440; EC 2.7.11.24]
  DDB2 (102272760): DNA damage-binding protein 2 isoform X1 [K10140]
  RAC1 (102273253): ras-related C3 botulinum toxin substrate 1 isoform X1 [K04392]
  PIK3CD (102274461): phosphatidylinositol 4,5-bisphosphate 3-kinase catalytic subunit delta isoform isoform X1 [K00922; EC 2.7.1.153]
  PIK3CA (102274553): phosphatidylinositol 4,5-bisphosphate 3-kinase catalytic subunit alpha isoform [K00922; EC 2.7.1.153]
  E2F1 (102274863): transcription factor E2F1 [K17454]
  BAD (102275975): bcl2-associated agonist of cell death [K02158]
  GADD45G (102276116): growth arrest and DNA damage-inducible protein GADD45 gamma [K04402]
  RALBP1 (102276164): ralA-binding protein 1 [K08773]
  BRCA2 (102276437): breast cancer type 2 susceptibility protein isoform X1 [K08775]
  RAD51 (102277254): DNA repair protein RAD51 homolog 1 [K04482]
  RAC2 (102277352): ras-related C3 botulinum toxin substrate 2 isoform X1 [K07860]
  BCL2L1 (102277355): bcl-2-like protein 1 [K04570]
  PIK3CB (102277548): phosphatidylinositol 4,5-bisphosphate 3-kinase catalytic subunit beta isoform [K00922; EC 2.7.1.153]
  MAPK8 (102277976): mitogen-activated protein kinase 8 isoform X1 [K04440; EC 2.7.11.24]
  RALA (102278480): ras-related protein Ral-A [K07834]
  CDK4 (102278545): cyclin-dependent kinase 4 [K02089; EC 2.7.11.22]
  BRAF (102278631): serine/threonine-protein kinase B-raf isoform X1 [K04365; EC 2.7.11.1]
  BAX (102279740): apoptosis regulator BAX isoform X1 [K02159]
  PLD1 (102279771): phospholipase D1 isoform X1 [K01115; EC 3.1.4.4]
  PIK3R3 (102280296): phosphatidylinositol 3-kinase regulatory subunit gamma isoform X1 [K02649]
  MAP2K1 (102280670): dual specificity mitogen-activated protein kinase kinase 1 isoform X1 [K04368; EC 2.7.12.2]
  IKBKB (102281443): inhibitor of nuclear factor kappa-B kinase subunit beta [K07209; EC 2.7.11.10]
  MTOR (102281727): serine/threonine-protein kinase mTOR [K07203; EC 2.7.11.1]
  CHUK (102281886): inhibitor of nuclear factor kappa-B kinase subunit alpha isoform X1 [K04467; EC 2.7.11.10]
  STAT3 (102282282): signal transducer and activator of transcription 3 isoform X1 [K04692]
  SMAD3 (102282627): mothers against decapentaplegic homolog 3 [K23605]
  AKT1 (102283212): RAC-alpha serine/threonine-protein kinase [K04456; EC 2.7.11.1]
  TGFB1 (102283357): transforming growth factor beta-1 proprotein isoform X2 [K13375]
  TGFB2 (102283491): transforming growth factor beta-2 proprotein isoform X1 [K13376]
  STAT1 (102283508): signal transducer and activator of transcription 1-alpha/beta isoform X1 [K11220]
  TGFBR1 (102283685): TGF-beta receptor type-1 isoform X1 [K04674; EC 2.7.11.30]
  RALB (102284066): ras-related protein Ral-B [K07835]
  RALGDS (102284256): LOW QUALITY PROTEIN: ral guanine nucleotide dissociation stimulator [K08732]
  MAPK1 (102284931): mitogen-activated protein kinase 1 [K04371; EC 2.7.11.24]
  ARAF (102285079): serine/threonine-protein kinase A-Raf isoform X2 [K08845; EC 2.7.11.1]
  RPS6KB1 (102285710): ribosomal protein S6 kinase beta-1 isoform X1 [K04688; EC 2.7.11.1]
  EGF (102285914): LOW QUALITY PROTEIN: pro-epidermal growth factor [K04357]
  JAK1 (102286137): tyrosine-protein kinase JAK1 [K11217; EC 2.7.10.2]
  SMAD2 (102286495): mothers against decapentaplegic homolog 2 isoform X1 [K04500]
  KRAS (102286500): GTPase KRas isoform X1 [K07827]
  PIK3R2 (102286868): phosphatidylinositol 3-kinase regulatory subunit beta [K02649]
  NFKB1 (102286969): nuclear factor NF-kappa-B p105 subunit isoform X1 [K02580]
  RAC3 (102286986): ras-related C3 botulinum toxin substrate 3 isoform X1 [K07861]
  IKBKG (102287968): NF-kappa-B essential modulator isoform X1 [K07210]
  GADD45A (102288000): growth arrest and DNA damage-inducible protein GADD45 alpha [K04402]
  RAF1 (102288216): RAF proto-oncogene serine/threonine-protein kinase isoform X1 [K04366; EC 2.7.11.1]
  PLD2 (102288325): phospholipase D2 isoform X1 [K01115; EC 3.1.4.4]

Compounds on the reference map, across all species
Phosphatidate; Phosphatidylinositol-3,4,5-trisphosphate

Diseases
  Pancreatic cancer (H00019)

Related pathways
  MAPK signaling pathway; ErbB signaling pathway; Cell cycle; p53 signaling pathway; PI3K-Akt signaling pathway; Apoptosis; TGF-beta signaling pathway; VEGF signaling pathway; JAK-STAT signaling pathway
